One subsystem of Path2Models BMID000000140771, a genome-scale metabolic model of Acinetobacter sp. (strain ADP1): 3 reactions and 5 genes.
The model assigns no subsystems; reactions are grouped by the KEGG pathway of their KEGG reaction, so a group may be only a fragment of its pathway. Arrows are two-way because the pipeline did not curate directions.

1. retinol:NAD+ oxidoreductase, EC 1.1.1.1, 1.1.1.105
   H(+) + NADH(2-) + retinal <=> all-trans-retinol + NAD(+)  (intracellular)
   Genes: ACIAD_RS08650 or ACIAD_RS08970 or ACIAD_RS13220 or adhP

2. retinol: NADP+ oxidoreductase, EC 1.1.1.-, 1.1.1.105, 1.1.1.300
   H(+) + retinal + NADPH <=> all-trans-retinol + NADP(+)  (intracellular)
   Genes: ACIAD_RS08650 or ACIAD_RS08970 or ACIAD_RS13220 or adhP

3. retinyl-palmitate palmitohydrolase, EC 3.1.1.-, 3.1.1.1, 3.1.1.13, 3.1.1.21, 3.1.1.3, 3.1.1.64
   H2O + all-trans-retinyl palmitate <=> H(+) + palmitate + all-trans-retinol  (intracellular)
   Genes: MetaCyc_GJVV_3376_MONOMER

Genes: ACIAD_RS08650, ACIAD_RS08970, ACIAD_RS13220, adhP, MetaCyc_GJVV_3376_MONOMER

Subsystem: Retinol metabolism